L-arginine biosynthesis in Anopheles epiroticus

Class: Amino-acid biosynthesis. Proteins placed by automatic annotation (unreviewed entries).

Sub-pathway: L-arginine from L-ornithine and carbamoyl phosphate
Step 2 of 3: argininosuccinate synthase (EC 6.3.4.5). Genes: AEPI002275 (A0A182P5T4)
  L-citrulline + L-aspartate + ATP = 2-(N(omega)-L-arginino)succinate + AMP + diphosphate + H(+) [RHEA:10932]
